# Amino acid metabolism > biosynthesis > glutamate family > glutamate-derived amino acids > ornithine > N2-acetylornithine:glutamate acetyltransferase

Organism: Triticum turgidum
Source: MapMan bin assignment (PLAZA 5.0)

Genes assigned to this bin (2):
- TRITD4Bv1G121730
- TRITD4Av1G046470

Identifier: 4.1.1.1.1.5
Parent bin: Amino acid metabolism > biosynthesis > glutamate family > glutamate-derived amino acids > ornithine
